Organism: Micromonospora arborensis. Proteins placed by automatic annotation (unreviewed entries).

Sub-pathway: XMP from IMP
Step 1 of 1: IMP dehydrogenase (EC 1.1.1.205). Genes: guaB (C7C45_08135, A0A318NS69)
  IMP + NAD(+) + H2O = XMP + NADH + H(+) [RHEA:11708]

Pathway: XMP biosynthesis via de novo pathway (purine metabolism) in Micromonospora arborensis.
